A KEGG organism pathway
Organism: Echinops telfairi (small Madagascar hedgehog) (Eukaryotes > Animals > Mammals > other Eutheria)
Derived from the reference map by orthology, which does not show that the pathway is active here.

Interactions and regulation (reference wiring, genes placed by orthology)
- Retinoate/9-cis-Retinoic acid has lost its interaction with the complex of RARB + RXRA/RXRB/RXRG.
- The complex of RASSF1 + RASSF5 has lost its interaction with STK4.
- 123521593 [CDKN2A] has lost its interaction with the complex of CDK4/CDK6 + CCND1.
- The complex of CDK4/CDK6 + CCND1 phosphorylates RB1.
- KRAS activates RASSF1, PIK3CD group (PIK3CD, PIK3CA, PIK3CB, PIK3R1, PIK3R2, 101657368 [PIK3R1_2_3]) and BRAF/RAF1/ARAF.
- RASSF1 binds RASSF5.
- RASSF1 has lost its interaction with CCND1.
- PIK3CD group activates Phosphatidylinositol-3,4,5-trisphosphate.
- Phosphatidylinositol-3,4,5-trisphosphate activates AKT2/AKT1/AKT3 and PDPK1.
- PDPK1 activates AKT2/AKT1/AKT3 by phosphorylation.
- AKT2/AKT1/AKT3 inhibits BAD, CASP9 and FOXO3 by phosphorylation.
- BRAF/RAF1/ARAF activates MAP2K1/MAP2K2 by phosphorylation.
- MAP2K1/MAP2K2 activates MAPK3/MAPK1 by phosphorylation.
- MAPK3/MAPK1 induces expression of CCND1.
- E2F1/E2F2/E2F3 dissociates from RB1.
- EGF activates EGFR and ERBB2.
- ERBB2 activates GRB2 and PIK3CD/PIK3CA/PIK3CB.
- ERBB2 activates PLCG1/PLCG2 by phosphorylation.
- GRB2 activates SOS2/SOS1.
- SOS2/SOS1 activates HRAS group (HRAS, KRAS, NRAS, 101649328 [NRAS]).
- HRAS group activates BRAF/RAF1/ARAF.
- PLCG1/PLCG2 activates Calcium cation and Diacylglycerol.
- Diacylglycerol activates PRKCA/PRKCB/PRKCG.
- PRKCA/PRKCB/PRKCG activates BRAF/RAF1/ARAF.
- Calcium cation activates PRKCA/PRKCB/PRKCG.
- PIK3CD/PIK3CA/PIK3CB activates Phosphatidylinositol-3,4,5-trisphosphate.
- EGFR activates GRB2 and PIK3CD/PIK3CA/PIK3CB.
- EGFR activates PLCG1/PLCG2 by phosphorylation.
- TGFA activates EGFR and ERBB2.
- HGF activates MET.
- MET activates GRB2 and PIK3CD/PIK3CA/PIK3CB.
- TP53/101647784 [TP53] has lost its interaction with CDKN1A, GADD45A/GADD45B/GADD45G, BAX, BAK1, DDB2 and POLK.
- EML4/ALK activates PIK3CD/PIK3CA/PIK3CB and JAK3.
- EML4/ALK indirectly activates HRAS group.
- JAK3 activates STAT3/101661325 [STAT5A]/101661010 [STAT5B] by phosphorylation.
- KIF5C group (KIF5C, KIF5A, KIF5B, RET) is linked to HRAS group (relation type not given).

Genes
- PIK3CD (101640675): phosphatidylinositol 4,5-bisphosphate 3-kinase catalytic subunit delta isoform [K00922; EC 2.7.1.153]
- PIK3CA (101641853): phosphatidylinositol 4,5-bisphosphate 3-kinase catalytic subunit alpha isoform [K00922; EC 2.7.1.153]
- PIK3CB (101654217): phosphatidylinositol 4,5-bisphosphate 3-kinase catalytic subunit beta isoform [K00922; EC 2.7.1.153]
- PLCG1 (101651012): 1-phosphatidylinositol 4,5-bisphosphate phosphodiesterase gamma-1 [K01116; EC 3.1.4.11]
- FHIT (101650949): bis(5'-adenosyl)-triphosphatase isoform X1 [K01522; EC 3.6.1.29]
- CDK4 (101654378): cyclin-dependent kinase 4 [K02089; EC 2.7.11.22]
- CDK6 (101645619): cyclin-dependent kinase 6 [K02091; EC 2.7.11.22]
- BAD (101658729): bcl2-associated agonist of cell death [K02158]
- BAX (101646711): apoptosis regulator BAX [K02159]
- PIK3R1 (101655654): phosphatidylinositol 3-kinase regulatory subunit alpha isoform X1 [K02649]
- 101657368: phosphoinositide-3-kinase regulatory subunit alpha/beta/delta [K02649]
- PIK3R2 (101659995): phosphatidylinositol 3-kinase regulatory subunit beta [K02649]
- PRKCA (101638289): protein kinase C alpha type [K02677; EC 2.7.11.13]
- HRAS (101663997): GTPase HRas isoform X1 [K02833]
- SOS2 (101646109): son of sevenless homolog 2 [K03099]
- SOS1 (101649001): son of sevenless homolog 1 isoform X1 [K03099]
- POLK (101646356): DNA polymerase kappa isoform X1 [K03511; EC 2.7.7.7]
- EGF (101645300): pro-epidermal growth factor [K04357]
- EGFR (101652848): epidermal growth factor receptor [K04361; EC 2.7.10.1]
- GRB2 (101660259): growth factor receptor-bound protein 2 isoform X1 [K04364]
- BRAF (101657046): serine/threonine-protein kinase B-raf isoform X3 [K04365; EC 2.7.11.1]
- RAF1 (101656360): RAF proto-oncogene serine/threonine-protein kinase isoform X3 [K04366; EC 2.7.11.1]
- MAP2K1 (101650474): dual specificity mitogen-activated protein kinase kinase 1 [K04368; EC 2.7.12.2]
- MAP2K2 (101643986): dual specificity mitogen-activated protein kinase kinase 2 [K04369; EC 2.7.12.2]
- MAPK3 (101648971): mitogen-activated protein kinase 3 [K04371; EC 2.7.11.24]
- MAPK1 (101661786): mitogen-activated protein kinase 1 [K04371; EC 2.7.11.24]
- CASP9 (101659735): caspase-9 [K04399; EC 3.4.22.62]
- GADD45A (101641486): growth arrest and DNA damage-inducible protein GADD45 alpha [K04402]
- GADD45B (101650390): growth arrest and DNA damage-inducible protein GADD45 beta [K04402]
- GADD45G (101660000): growth arrest and DNA damage-inducible protein GADD45 gamma [K04402]
- STK4 (101651219): serine/threonine-protein kinase 4 [K04411]
- 101647784: LOW QUALITY PROTEIN: cellular tumor antigen p53-like [K04451]
- TP53 (101656530): cellular tumor antigen p53 [K04451]
- AKT2 (101643102): RAC-beta serine/threonine-protein kinase [K04456; EC 2.7.11.1]
- AKT1 (101649881): RAC-alpha serine/threonine-protein kinase [K04456; EC 2.7.11.1]
- AKT3 (101655315): RAC-gamma serine/threonine-protein kinase isoform X1 [K04456; EC 2.7.11.1]
- CCND1 (101657154): G1/S-specific cyclin-D1 [K04503]
- STAT3 (101656698): signal transducer and activator of transcription 3 isoform X2 [K04692]
- ERBB2 (101647544): receptor tyrosine-protein kinase erbB-2 [K05083; EC 2.7.10.1]
- MET (101651069): hepatocyte growth factor receptor [K05099; EC 2.7.10.1]
- ALK (101657237): ALK tyrosine kinase receptor [K05119; EC 2.7.10.1]
- RET (101651034): proto-oncogene tyrosine-protein kinase receptor Ret [K05126; EC 2.7.10.1]
- HGF (101659919): hepatocyte growth factor isoform X1 [K05460]
- PLCG2 (101644253): 1-phosphatidylinositol 4,5-bisphosphate phosphodiesterase gamma-2 [K05859; EC 3.1.4.11]
- PDPK1 (101661509): 3-phosphoinositide-dependent protein kinase 1 [K06276; EC 2.7.11.1]
- RB1 (101646101): retinoblastoma-associated protein isoform X5 [K06618]
- E2F3 (101646404): transcription factor E2F3 [K06620]
- 123521593: cyclin-dependent kinase 4 inhibitor B-like [K06621]
- CDKN1A (101660587): cyclin-dependent kinase inhibitor 1 [K06625]
- KRAS (101639926): GTPase KRas isoform X3 [K07827]
- 101649328: GTPase NRas-like [K07828]
- NRAS (101653520): GTPase NRas [K07828]
- RASSF5 (101649790): ras association domain-containing protein 5 [K08015]
- RXRA (101655182): retinoic acid receptor RXR-alpha [K08524]
- RXRB (101641553): retinoic acid receptor RXR-beta [K08525]
- RXRG (101661320): retinoic acid receptor RXR-gamma isoform X1 [K08526]
- RARB (101656479): retinoic acid receptor beta isoform X1 [K08528]
- TGFA (101659761): protransforming growth factor alpha [K08774]
- ARAF (101648298): serine/threonine-protein kinase A-Raf isoform X1 [K08845; EC 2.7.11.1]
- E2F2 (101661819): transcription factor E2F2 [K09389]
- FOXO3 (101659823): forkhead box protein O3 [K09408]
- RASSF1 (101663982): ras association domain-containing protein 1 [K09850]
- DDB2 (101659849): DNA damage-binding protein 2 isoform X1 [K10140]
- KIF5C (101639531): kinesin heavy chain [K10396; EC 5.6.1.3]
- KIF5A (101650624): kinesin heavy chain isoform X2 [K10396; EC 5.6.1.3]
- KIF5B (101651348): kinesin-1 heavy chain [K10396; EC 5.6.1.3]
- JAK3 (101641163): tyrosine-protein kinase JAK3 [K11218; EC 2.7.10.2]
- 101661325: signal transducer and activator of transcription 5A [K11223]
- 101661010: signal transducer and activator of transcription 5B [K11224]
- BAK1 (101656097): bcl-2 homologous antagonist/killer [K14021]
- EML4 (101648328): echinoderm microtubule-associated protein-like 4 [K15420]
- E2F1 (101660509): transcription factor E2F1 [K17454]
- PRKCB (101657103): protein kinase C beta type [K19662; EC 2.7.11.13]
- PRKCG (101651846): protein kinase C gamma type [K19663; EC 2.7.11.13]

The pathway described above: Non-small cell lung cancer - Echinops telfairi (small Madagascar hedgehog)
KEGG pathway etf05223
Class: Human Diseases > Cancer: specific types

Lung cancer is a leading cause of cancer death among men and women in industrialized countries. Non-small-cell lung cancer (NSCLC) accounts for approximately 85% of lung cancer and represents a heterogeneous group of cancers, consisting mainly of squamous cell (SCC), adeno (AC) and large-cell carcinoma. Molecular mechanisms altered in NSCLC include activation of oncogenes, such as K-RAS, EGFR and EML4-ALK, and inactivation of tumorsuppressor genes, such as p53, p16INK4a, RAR-beta, and RASSF1. Point mutations within the K-RAS gene inactivate GTPase activity and the p21-RAS protein continuously transmits growth signals to the nucleus. Mutations or overexpression of EGFR leads to a proliferative advantage. EML4-ALK fusion leads to constitutive ALK activation, which causes cell proliferation, invasion, and inhibition of apoptosis. Inactivating mutation of p53 can lead to more rapid proliferation and reduced apoptosis. The protein encoded by the p16INK4a inhibits formation of CDK-cyclin-D complexes by competitive binding of CDK4 and CDK6. Loss of p16INK4a expression is a common feature of NSCLC. RAR-beta is a nuclear receptor that bears vitamin-A-dependent transcriptional activity. RASSF1A is able to form heterodimers with Nore-1, an RAS effector.Therefore loss of RASSF1A might shift the balance of RAS activity towards a growth-promoting effect.
